Organism: Streptomyces pratensis ATCC 33331. Proteins placed by automatic annotation (unreviewed entries).

Sub-pathway: glycine from L-threonine
Step 1 of 2: L-threonine 3-dehydrogenase (EC 1.1.1.103). Genes: tdh (Sfla_1182, A0A8D3WHA1)
  L-threonine + NAD(+) = (2S)-2-amino-3-oxobutanoate + NADH + H(+) [RHEA:13161]
Step 2 of 2: glycine C-acetyltransferase (EC 2.3.1.29). Genes: kbl (Sfla_1181, A0A8D3WDY8)
  glycine + acetyl-CoA = (2S)-2-amino-3-oxobutanoate + CoA [RHEA:20736]

Pathway: L-threonine degradation via oxydo-reductase pathway (amino-acid degradation) in Streptomyces pratensis ATCC 33331.
